Tryptophan metabolism - Leptothrix cholodnii
KEGG pathway lch00380
Organism: Leptothrix cholodnii (Prokaryotes > Bacteria > Betaproteobacteria > Leptothrix)
Projected from a reference pathway through KEGG orthologs, so not all of it need apply to this organism.
Class: Metabolism > Amino acid metabolism

Reactions:
- 2-Aminomuconate semialdehyde => 2-Aminomuconate. 2-Aminomuconate semialdehyde + NAD+ + H2O <=> 2-Aminomuconate + H+ + NADH (R03889, EC 1.2.1.32). Catalysed by aminomuconate-semialdehyde/2-hydroxymuconate-6-semialdehyde dehydrogenase: Lcho_3354.
- 3-Hydroxyanthranilate => Cinnavalininate. 2 3-Hydroxyanthranilate + 4 Oxygen <=> Cinnavalininate + 2 Superoxide + 2 Hydrogen peroxide + 2 H+ (R02670, EC 1.11.1.21, 1.11.1.6). Catalysed by catalase: Lcho_4379; catalase-peroxidase: Lcho_0281.
- Indole-3-acetaldehyde => Indole-3-acetate. Indole-3-acetaldehyde + NAD+ + H2O <=> Indole-3-acetate + NADH + H+ (R02678, EC 1.2.1.3). Catalysed by aldehyde dehydrogenase (NAD+): Lcho_0928.
- 3-Hydroxykynurenamine => 4,8-Dihydroxyquinoline. 3-Hydroxykynurenamine + Oxygen <=> 4,8-Dihydroxyquinoline + Ammonia + Hydrogen peroxide (R04907, EC 1.4.3.4). Catalysed by monoamine oxidase: Lcho_1418.
- 2-Oxoadipate => Glutaryl-CoA. 2-Oxoadipate + CoA + NAD+ <=> Glutaryl-CoA + CO2 + NADH + H+ (R01933, EC 1.2.1.-). Catalysed by dihydrolipoyl dehydrogenase: Lcho_1648, Lcho_2881; 2-oxoglutarate dehydrogenase E2 component (dihydrolipoamide succinyltransferase): Lcho_2883.
- Glutaryl-CoA => Crotonoyl-CoA. Glutaryl-CoA + Electron-transferring flavoprotein <=> Crotonoyl-CoA + Reduced electron-transferring flavoprotein + CO2 (R02488, EC 1.3.8.6). Catalysed by glutaryl-CoA dehydrogenase: Lcho_1193.
- Crotonoyl-CoA => (S)-3-Hydroxybutanoyl-CoA. (S)-3-Hydroxybutanoyl-CoA <=> Crotonoyl-CoA + H2O (R03026, EC 4.2.1.17). Catalysed by enoyl-CoA hydratase: Lcho_0266.
- Acetoacetyl-CoA => Acetyl-CoA. 2 Acetyl-CoA <=> CoA + Acetoacetyl-CoA (R00238, EC 2.3.1.9). Catalysed by acetyl-CoA C-acetyltransferase: Lcho_0040, Lcho_2086, Lcho_2370, Lcho_3854, Lcho_4205.
- 5-Hydroxykynurenamine => 4,6-Dihydroxyquinoline. 5-Hydroxykynurenamine + H2O + Oxygen <=> 4,6-Dihydroxyquinoline + Ammonia + Hydrogen peroxide + H2O (R04908, EC 1.4.3.4). Catalysed by monoamine oxidase: Lcho_1418.
- Serotonin => 5-Hydroxyindoleacetaldehyde. Serotonin + H2O + Oxygen <=> 5-Hydroxyindoleacetaldehyde + Ammonia + Hydrogen peroxide (R02908, EC 1.4.3.4). Catalysed by monoamine oxidase: Lcho_1418.
- 5-Hydroxyindoleacetaldehyde => 5-Hydroxyindoleacetate. 5-Hydroxyindoleacetaldehyde + NAD+ + H2O <=> 5-Hydroxyindoleacetate + H+ + NADH (R04903, EC 1.2.1.3). Catalysed by aldehyde dehydrogenase (NAD+): Lcho_0928.
- Tryptamine => Indole-3-acetaldehyde. Tryptamine + H2O + Oxygen <=> Indole-3-acetaldehyde + Ammonia + Hydrogen peroxide (R02173, EC 1.4.3.4). Catalysed by monoamine oxidase: Lcho_1418.
